Organism: Medicago truncatula
Source: MapMan bin assignment (PLAZA 5.0)

Genes assigned to this bin (7):
Medtr1g047720, Medtr2g028790, Medtr2g436870, Medtr4g022570, Medtr4g083490, Medtr7g058640, Medtr7g058900

MapMan bin: Cell cycle organisation > cytokinesis > cell-plate formation > SNARE cell-plate vesicle fusion complex > R-SNARE component VAMP721/VAMP722
Identifier: 13.4.2.3.4
Parent bin: Cell cycle organisation > cytokinesis > cell-plate formation > SNARE cell-plate vesicle fusion complex
